Flowering under drought stress

Organism: Ananas comosus
Source: Plant Reactome R-ACO-9928785

Inferred computationally, by protein orthology, from the curated rice pathway; names of forms and residue numbers follow that pathway's proteins.

Parent pathway: Responses to stimuli: abiotic stimuli and stresses
Sub-pathways:
- Severe drought
- Mild drought

Members (sub-pathways included) (8): Aco001326.1.path1, Aco010683.1.path1, Aco016038.1.path1, Aco021178.1.path1, LOC109706510, LOC109713767, LOC109714009, LOC109723947